One subsystem of Gut microbiome atlas model msp_1859, a genome-scale metabolic model of unclassified Alistipes (metagenomic species pangenome msp_1859): 12 reactions.
The model file names no subsystems; reactions are grouped by the subsystem or pathway that their identifiers have in BiGG, VMH, KEGG or MetaCyc, so a group may be only a fragment of its pathway.

- NH3 + Doxifluridine -> H2O + H+ + 5'-Deoxy-5-fluorocytidine in the cytosol. 5'-deoxy-5-fluorocytidine aminohydrolase (EC 3.5.4.5), no gene assigned.
- Ribose 1-phosphate + 5-FU <-> Phosphate + H+ + 5-Fluorouridine in the cytosol. 5-fluorouridine:phosphate alpha-D-ribosyltransferase (EC 2.4.2.3), no gene assigned.
- ATP + 5-Fluorouridine <-> ADP + 5-Fluorouridine monophosphate in the cytosol. ATP:5-fluorouridine 5'-phosphotransferase (EC 2.7.1.48), no gene assigned.
- PRPP + 5-FU -> PPi + 5-Fluorouridine monophosphate in the cytosol. 5-fluorouridine monophosphate:diphosphate (EC 2.4.2.10), no gene assigned.
- ATP + Floxuridine -> ADP + 5-Fluorodeoxyuridine monophosphate in the cytosol. ATP:5-fluorodeoxyuridine 5'-phosphotransferase (EC 2.7.1.21), no gene assigned.
- PRPP + Mercaptopurine <-> PPi + 6-Thioinosine 5'-monophosphate in the cytosol. 6-thioinosine 5'-monophosphate:diphosphate (EC 2.4.2.8), no gene assigned.
- H2O + NAD + 6-Thioinosine 5'-monophosphate <-> NADH + H+ + 6-Thioxanthine 5'-monophosphate in the cytosol. 6-thioinosine 5'-monophosphate:NAD+ oxidoreductase (EC 1.1.1.205), no gene assigned.
- PRPP + 6-Methylmercaptopurine -> PPi + 6-Methylthioinosine-5'-monophosphate in the cytosol. 6-methylthiopurine 5'-monophosphate ribonucleotide:diphosphate (EC 2.4.2.8), no gene assigned.
- PRPP + Thioguanine <-> PPi + 6-Thioguanosine monophosphate in the cytosol. 6-thioguanosine monophosphate:diphosphate (EC 2.4.2.8), no gene assigned.
- PPi + AMP + L-Glutamate + H+ + 6-Thioguanosine monophosphate -> H2O + ATP + L-Glutamine + 6-Thioxanthine 5'-monophosphate in the cytosol. 6-thioxanthine 5'-monophosphate:L-glutamine amido-ligase (EC 6.3.5.2), no gene assigned.
- UDPglucuronate + SN-38 <-> UDP + SN-38G in the cytosol. rxn11787 (EC 2.4.1.17), no gene assigned.
- H2O + SN-38G -> Glucuronate + SN-38 in the cytosol. SN38 glucuronide glucuronosohydrolase (EC 3.2.1.31), no gene assigned.

Subsystem: Drug metabolism - other enzymes